Pathway: Vitamin B6 metabolism - Thermotoga maritima MSB8
KEGG pathway tmw00750
Organism: Thermotoga maritima MSB8 (Prokaryotes > Bacteria > Thermotogota > Thermotoga)
Projected from a reference pathway through KEGG orthologs, so not all of it need apply to this organism.
Class: Metabolism > Metabolism of cofactors and vitamins

## Reactions
* D-Ribose 5-phosphate + D-Glyceraldehyde 3-phosphate + L-Glutamine => Pyridoxal phosphate. D-Ribose 5-phosphate + D-Glyceraldehyde 3-phosphate + L-Glutamine <=> Pyridoxal phosphate + L-Glutamate + 3 H2O + Orthophosphate (R10089, EC 4.3.3.6). Catalysed by pyridoxal 5'-phosphate synthase pdxS subunit: THMA_0482; pyridoxal 5'-phosphate synthase pdxT subunit: THMA_0481.
* O-Phospho-4-hydroxy-L-threonine => 4-Hydroxy-L-threonine. O-Phospho-4-hydroxy-L-threonine + H2O <=> 4-Hydroxy-L-threonine + Orthophosphate (R05086, EC 4.2.3.1). Catalysed by threonine synthase: THMA_0559.

## Compounds on the reference map, across all species
Pyridoxal phosphate; L-Glutamine; D-Ribose 5-phosphate; D-Glyceraldehyde 3-phosphate; Succinate semialdehyde; Pyridoxal; Glycolaldehyde; D-Erythrose 4-phosphate; Pyridoxine; Pyridoxamine; Pyridoxine phosphate; Pyridoxamine phosphate; 4-Pyridoxate; 4-Pyridoxolactone; 2-(Acetamidomethylene)succinate; 3-Hydroxy-2-methylpyridine-5-carboxylate; 4-Phospho-D-erythronate; 2-(Hydroxymethyl)-4-oxobutanoate; 3-Hydroxy-2-methylpyridine-4,5-dicarboxylate; 2-(Hydroxymethyl)-3-(acetamidomethylene)succinate; 3-Hydroxy-4-hydroxymethyl-2-methylpyridine-5-carboxylate; 2-Methyl-3-hydroxy-5-formylpyridine-4-carboxylate; Isopyridoxal; 5-Pyridoxolactone; 2-Oxo-3-hydroxy-4-phosphobutanoate; O-Phospho-4-hydroxy-L-threonine; 4-Hydroxy-L-threonine; 2-Amino-3-oxo-4-phosphonooxybutyrate; 3-Amino-2-oxopropyl phosphate

## Modules complete in this genome
* Pyridoxal phosphate biosynthesis, R5P + glyceraldehyde-3P + glutamine => pyridoxal-P (M00916)

## Related pathways
* Glycolysis / Gluconeogenesis; Pentose phosphate pathway; Glyoxylate and dicarboxylate metabolism; Butanoate metabolism; Thiamine metabolism
